DUMP biosynthesis in Corynebacterium comes

Class: Pyrimidine metabolism. Proteins placed by automatic annotation (unreviewed entries).

Sub-pathway: dUMP from dCTP
Step 1 of 1: dCTP deaminase (dUMP-forming) (EC 3.5.4.30). Genes: dcd (CETAM_12245, A0A6B8VZN9)
  dCTP + 2 H2O = dUMP + NH4(+) + diphosphate [RHEA:19205]

Sub-pathway: dUMP from dCTP (dUTP route)
Step 2 of 2: dUTP diphosphatase (EC 3.6.1.23). Genes: dut (CETAM_07605, A0A6B8W0D0)
  dUTP + H2O = dUMP + diphosphate + H(+) [RHEA:10248]
